(R)-pantothenate biosynthesis in Metabacillus mangrovi

Class: Cofactor biosynthesis. Proteins placed by automatic annotation (unreviewed entries).

Sub-pathway: (R)-pantoate from 3-methyl-2-oxobutanoate
Step 1 of 2: 3-methyl-2-oxobutanoate hydroxymethyltransferase (EC 2.1.2.11). Genes: panB (GKZ89_01895, A0A7X2V3L1)
  (6R)-5,10-methylene-5,6,7,8-tetrahydrofolate + 3-methyl-2-oxobutanoate + H2O = 2-dehydropantoate + (6S)-5,6,7,8-tetrahydrofolate [RHEA:11824]
Step 2 of 2: 2-dehydropantoate 2-reductase (EC 1.1.1.169). Genes: GKZ89_00980 (A0A7X2S184), GKZ89_04335 (A0A7X2S4G7)
  (R)-pantoate + NADP(+) = 2-dehydropantoate + NADPH + H(+) [RHEA:16233]

Sub-pathway: beta-alanine from L-aspartate
Step 1 of 1: aspartate 1-decarboxylase (EC 4.1.1.11). Genes: panD (GKZ89_01885, A0A7X2V3J0)
  L-aspartate + H(+) = beta-alanine + CO2 [RHEA:19497]

Sub-pathway: (R)-pantothenate from (R)-pantoate and beta-alanine
Step 1 of 1: pantoate--beta-alanine ligase (AMP-forming) (EC 6.3.2.1). Genes: panC (GKZ89_01890, A0A7X2V395)
  (R)-pantoate + beta-alanine + ATP = (R)-pantothenate + AMP + diphosphate + H(+) [RHEA:10912]
